Ascorbate and aldarate metabolism - Roseburia hominis
KEGG pathway rho00053
Organism: Roseburia hominis (Prokaryotes > Bacteria > Clostridia > Roseburia)
Genes are placed on KEGG's reference pathway by orthology. The organism may not use every step.
Class: Metabolism > Carbohydrate metabolism

Reactions:
UDP-glucose => UDP-glucuronate. UDP-glucose + H2O + 2 NAD+ <=> UDP-glucuronate + 2 NADH + 2 H+ (R00286, EC 1.1.1.22). Catalysed by UDPglucose 6-dehydrogenase: RHOM_03120.
beta-D-Glucuronoside => D-Glucuronate. H2O + beta-D-Glucuronoside <=> D-Glucuronate + Alcohol (R01478, EC 3.2.1.31). Catalysed by beta-glucuronidase: RHOM_04085.
L-Ribulose 5-phosphate <=> D-Xylulose 5-phosphate (R05850, EC 5.1.3.4). Catalysed by L-ribulose-5-phosphate 4-epimerase: RHOM_06050, RHOM_09360.
